Organism: Sulfuricurvum kujiense DSM 16994. Proteins placed by automatic annotation (unreviewed entries).

Sub-pathway: phenylpyruvate from prephenate
Step 1 of 1: prephenate dehydratase (EC 4.2.1.51); chorismate mutase (EC 5.4.99.5). Genes: Sulku_1920 (E4U223)
  prephenate + H(+) = 3-phenylpyruvate + CO2 + H2O [RHEA:21648]
  chorismate = prephenate [RHEA:13897]

Pathway: L-phenylalanine biosynthesis (amino-acid biosynthesis) in Sulfuricurvum kujiense DSM 16994.
